Organism: Alicyclobacillus acidocaldarius sub acidocaldarius Tc-4-1, genome GCF_000219875.1 (Bacilli); 2 of 6 orthologous groups of one pathway present.

- PpsA, Phosphoenolpyruvate synthase/pyruvate phosphate dikinase (COG0574; EC 2.7.9.1;EC 2.7.9.2): TC41_RS06930 (WP_014464306.1, 895 aa)
- SuhB, Archaeal fructose-1,6-bisphosphatase (COG0483; EC 3.1.3.11): TC41_RS04645 (WP_014463860.1, 291 aa), TC41_RS11825 (WP_014465296.1, 265 aa)
Not found in this genome: PckA (COG1866), PckG (COG1274), Fbp (COG0158), FbpC (COG3855)

Pathway or system: Gluconeogenesis.
